N(7)-methylguanine-tRNA biosynthesis in Rosistilla carotiformis

Class: tRNA modification. Proteins placed by automatic annotation (unreviewed entries).

Member: tRNA (guanine(46)-N(7))-methyltransferase (EC 2.1.1.33). Genes: trmB (Poly24_39160, A0A518JXB7)
  guanosine(46) in tRNA + S-adenosyl-L-methionine = N(7)-methylguanosine(46) in tRNA + S-adenosyl-L-homocysteine [RHEA:42708]
